MapMan bin: Solute transport > carrier-mediated transport > MOP superfamily
Species: Lactuca sativa
Database: MapMan bin assignment (PLAZA 5.0)
Identifier: 24.2.4
Parent bin: Solute transport > carrier-mediated transport
Child terms with annotated genes: Solute transport > carrier-mediated transport > MOP superfamily > MATE family (60); Solute transport > carrier-mediated transport > MOP superfamily > lipid-linked oligosaccharide transporter (RFT) (1)

Solute transport > carrier-mediated transport > MOP superfamily > MATE family (60):
Lsat_1_v5_gn_1_101, Lsat_1_v5_gn_1_106760, Lsat_1_v5_gn_1_106860, Lsat_1_v5_gn_1_17460, Lsat_1_v5_gn_1_17500, Lsat_1_v5_gn_1_17521, Lsat_1_v5_gn_1_17540, Lsat_1_v5_gn_1_27801, Lsat_1_v5_gn_1_33201, Lsat_1_v5_gn_1_66080, Lsat_1_v5_gn_1_83080, Lsat_1_v5_gn_1_83120, Lsat_1_v5_gn_1_97200, Lsat_1_v5_gn_2_133341, Lsat_1_v5_gn_2_20701, Lsat_1_v5_gn_2_2200, Lsat_1_v5_gn_2_65820, Lsat_1_v5_gn_3_18781, Lsat_1_v5_gn_3_29000, Lsat_1_v5_gn_3_3140, Lsat_1_v5_gn_3_43900, Lsat_1_v5_gn_3_70301, Lsat_1_v5_gn_3_82881, Lsat_1_v5_gn_4_134960, Lsat_1_v5_gn_4_155360,
Lsat_1_v5_gn_4_15781, Lsat_1_v5_gn_4_38920, Lsat_1_v5_gn_4_59441, Lsat_1_v5_gn_4_59521, Lsat_1_v5_gn_4_60660, Lsat_1_v5_gn_4_60721, Lsat_1_v5_gn_4_76120, Lsat_1_v5_gn_4_77200, Lsat_1_v5_gn_4_77220, Lsat_1_v5_gn_5_150041, Lsat_1_v5_gn_6_105880, Lsat_1_v5_gn_6_106520, Lsat_1_v5_gn_6_58181, Lsat_1_v5_gn_6_63160, Lsat_1_v5_gn_6_67920, Lsat_1_v5_gn_6_96340, Lsat_1_v5_gn_7_11501, Lsat_1_v5_gn_7_11581, Lsat_1_v5_gn_7_15900, Lsat_1_v5_gn_7_17841, Lsat_1_v5_gn_7_39400, Lsat_1_v5_gn_7_67660, Lsat_1_v5_gn_8_103420, Lsat_1_v5_gn_8_120320, Lsat_1_v5_gn_8_154681,
Lsat_1_v5_gn_8_1580, Lsat_1_v5_gn_8_41701, Lsat_1_v5_gn_8_41720, Lsat_1_v5_gn_8_66101, Lsat_1_v5_gn_8_7581, Lsat_1_v5_gn_8_98340, Lsat_1_v5_gn_9_27320, Lsat_1_v5_gn_9_37881, Lsat_1_v5_gn_9_97780, Lsat_1_v5_gn_9_97840

Solute transport > carrier-mediated transport > MOP superfamily > lipid-linked oligosaccharide transporter (RFT) (1):
- Lsat_1_v5_gn_8_10281
